One subsystem of AGORA2 Dialister succinatiphilus YIT 11850, a genome-scale metabolic model of Dialister succinatiphilus YIT 11850, version 2.01: 56 reactions and 27 genes.

reaction | equation | compartment | EC | gene rule | PMID
deoxycytidine kinase | ATP + Deoxycytidine <-> ADP + dCMP + proton | cytosol | 2.7.1.74 | - | -
Cytidylate Kinase (dCMP) | ATP + dCMP <-> ADP + dCDP | cytosol | 2.7.4.13, 2.7.4.14, 2.7.4.25 | g.27482.CDS.1207 | -
adenylate kinase (dCTP) | AMP + dCTP <-> ADP + dCDP | cytosol | - | 742743.3.1347_17.peg | -
Nucleoside-Diphosphate Kinase (ATP:dCDP) | ATP + dCDP <-> ADP + dCTP | cytosol | 2.7.4.6 | g.27482.CDS.258 | -
dCTP deaminase | dCTP + Water + proton -> dUTP + Ammonium | cytosol | 3.5.4.13 | g.27482.CDS.500 | -
adenylate kinase (dUTP) | AMP + dUTP <-> ADP + dUDP | cytosol | - | 742743.3.1347_17.peg | -
Nucleoside-Diphosphate Kinase (ATP:dUDP) | ATP + dUDP <-> ADP + dUTP | cytosol | 2.7.4.6 | g.27482.CDS.258 | -
ATP:dUMP Phosphotransferase | ATP + dUMP <-> ADP + dUDP | cytosol | 3.2.1.18 | g.27482.CDS.56 or g.27482.CDS.149 | -
Adenylate Kinase | AMP + ATP <-> 2 ADP | cytosol | 2.7.4.3 | 742743.3.1347_17.peg | -
Adentylate Kinase (GTP) | AMP + GTP <-> ADP + GDP | cytosol | 2.7.4.10, 2.7.4.4 | 742743.3.1347_17.peg | -
Adenosine Kinase | Adenosine + ATP -> ADP + AMP + proton | cytosol | 2.7.1.20, 2.7.1.74 | g.27482.CDS.280 | -
ADPribose Diphosphatase | ADPribose + Water -> AMP + 2 proton + alpha-D-Ribose 5-phosphate | cytosol | 3.6.1.13 | g.27482.CDS.986 | -
Adenylosuccinate Synthase | L-aspartate + GTP + IMP -> N6-(1,2-Dicarboxyethyl)-AMP + GDP + 2 proton + hydrogenphosphate | cytosol | 6.3.4.4 | 742743.3.1297.peg | -
3, 5-Bisphosphate Nucleotidase | Water + adenosine 3,5-bismonophosphate(4-) -> AMP + hydrogenphosphate | cytosol | 3.1.3.7, 3.1.3.97 | - | -
ATPcytidine 5-Phosphotransferase | ATP + Cytidine -> ADP + CMP + proton | cytosol | 2.7.1.213, 2.7.1.48 | g.27482.CDS.660 | -
cytidine kinase (GTP) | Cytidine + GTP -> CMP + GDP + proton | cytosol | 2.7.1.213, 2.7.1.48 | g.27482.CDS.660 | -
Cytidylate Kinase (CMP) | ATP + CMP <-> ADP + CDP | cytosol | 2.7.4.14, 2.7.4.25 | g.27482.CDS.1207 | -
adenylate kinase (CTP) | AMP + CTP <-> ADP + CDP | cytosol | - | 742743.3.1347_17.peg | -
Nucleoside-Diphosphate Kinase (ATP:CDP) | ATP + CDP <-> ADP + CTP | cytosol | 2.7.4.6 | g.27482.CDS.258 | -
dCTP deaminase | CTP + Water + proton -> Ammonium + UTP | cytosol | 3.5.4.13 | g.27482.CDS.500 | -
CTP Synthase (NH3) | ATP + Ammonium + UTP -> ADP + CTP + 2 proton + hydrogenphosphate | cytosol | 6.3.4.2 | g.27482.CDS.1134 or g.27482.CDS.1610 | -
ribonucleoside-triphosphate reductase (CTP) | CTP + Reduced thioredoxin -> dCTP + Water + Oxidized thioredoxin | cytosol | 1.17.4.2 | g.27482.CDS.1115 | -
UTPcytidine 5-phosphotransferase | Cytidine + UTP -> CMP + proton + UDP | cytosol | 2.7.1.48 | g.27482.CDS.660 | -
Nucleoside-Diphosphate Kinase (ATP:UDP) | ATP + UDP <-> ADP + UTP | cytosol | 2.7.4.6 | 742743.3.497_16.peg | -
ribonucleoside-triphosphate reductase (UTP) | Reduced thioredoxin + UTP -> dUTP + Water + Oxidized thioredoxin | cytosol | 1.17.4.2 | g.27482.CDS.1115 | -
Uridine triphosphate:AMP phosphotransferase | AMP + UTP <-> ADP + UDP | cytosol | 2.7.4.10 | 742743.3.1347_17.peg | -
Ribonucleoside-Diphosphate Reductase (CDP) | CDP + Reduced thioredoxin -> dCDP + Water + Oxidized thioredoxin | cytosol | 1.17.4.1 | g.27482.CDS.1330 | -
Deoxyguanylate Kinase (dGMP:ATP) | ATP + dGMP <-> ADP + dGDP | cytosol | 2.7.4.12, 2.7.4.13, 2.7.4.8 | g.27482.CDS.149 or g.27482.CDS.149 | -
adenylate kinase (dGTP) | AMP + dGTP <-> ADP + dGDP | cytosol | - | 742743.3.1347_17.peg | -
Nucleoside-Diphosphate Kinase (ATP:dGDP) | ATP + dGDP <-> ADP + dGTP | cytosol | 2.7.4.6 | g.27482.CDS.258 | -
Nucleoside triphosphate tripolyhydrolase | dGTP + Water -> Deoxyguanosine + triphosphate(5-) | cytosol | 3.1.5.1 | g.27482.CDS.580 or g.27482.CDS.2115 | -
adenylate kinase (Inorganic triphosphate) | AMP + triphosphate(5-) <-> ADP + Diphosphate | cytosol | 2.7.4.3 | g.27482.CDS.1077 | -
Deoxyuridine Phosphorylase | Deoxyuridine + hydrogenphosphate <-> 2-Deoxy-D-ribose 1-phosphate + uracil | cytosol | 2.4.2.1, 2.4.2.2, 2.4.2.3, 2.4.2.4 | g.27482.CDS.1248 | -
IMP Dehydrogenase | Water + IMP + Nicotinamide adenine dinucleotide -> proton + Nicotinamide adenine dinucleotide - reduced + Xanthosine 5-phosphate | cytosol | 1.1.1.205 | 742743.3.1713_19.peg or 742743.3.1728_19.peg | -
GMP Synthase | ATP + L-glutamine + Water + Xanthosine 5-phosphate -> AMP + L-glutamate + GMP + 2 proton + Diphosphate | cytosol | 6.3.5.2 | 742743.3.117_17.peg or 742743.3.1501_17.peg | -
Guanylate Kinase (GMP:ATP) | ATP + GMP <-> ADP + GDP | cytosol | 2.7.4.8 | g.27482.CDS.149 or g.27482.CDS.149 | -
guanylate kinase (GMPdATP) | dATP + GMP <-> dADP + GDP | cytosol | 2.7.4.8 | g.27482.CDS.149 | -
adenylate kinase (dATP) | AMP + dATP <-> ADP + dADP | cytosol | - | 742743.3.1347_17.peg | -
Nucleoside-Diphosphate Kinase (ATP:dADP) | ATP + dADP <-> ADP + dATP | cytosol | 2.7.4.6 | g.27482.CDS.258 | -
ATP:AMP Phosphotransferase Ec:2.7.4.11 | ATP + dAMP(2-) <-> ADP + dADP | cytosol | 2.7.4.11 | g.27482.CDS.1077 | -
Nucleoside-Diphosphate Kinase (ATP:GDP) | ATP + GDP <-> ADP + GTP | cytosol | 2.7.4.6 | g.27482.CDS.258 | -
Purine-Nucleoside Phosphorylase (Adenosine) | Adenosine + hydrogenphosphate <-> Adenine + alpha-D-Ribose 1-phosphate | cytosol | 2.4.2.1 | g.27482.CDS.1248 | -
Purine-Nucleoside Phosphorylase (Xanthosine) | hydrogenphosphate + xanthosine <-> alpha-D-Ribose 1-phosphate + Xanthine | cytosol | 2.4.2.-, 2.4.2.1 | g.27482.CDS.1248 | -
Ribonucleoside-Diphosphate Reductase (ADP) | ADP + Reduced thioredoxin -> dADP + Water + Oxidized thioredoxin | cytosol | 1.17.4.1 | g.27482.CDS.1330 | -
Ribonucleoside-Diphosphate Reductase (GDP) | GDP + Reduced thioredoxin -> dGDP + Water + Oxidized thioredoxin | cytosol | 1.17.4.1 | g.27482.CDS.1330 | -
Ribonucleoside-Diphosphate Reductase (UDP) | Reduced thioredoxin + UDP -> dUDP + Water + Oxidized thioredoxin | cytosol | 1.17.4.1 | g.27482.CDS.1330 | -
ribonucleoside-triphosphate reductase (ATP) | ATP + Reduced thioredoxin -> dATP + Water + Oxidized thioredoxin | cytosol | 1.17.4.2 | g.27482.CDS.1115 | -
ribonucleoside-triphosphate reductase (GTP) | GTP + Reduced thioredoxin -> dGTP + Water + Oxidized thioredoxin | cytosol | 1.17.4.2 | g.27482.CDS.1115 | -
Thymidylate Synthase | dUMP + 5,10-Methylenetetrahydrofolate -> 7,8-Dihydrofolate + dTMP | cytosol | 2.1.1.45 | 742743.3.2055_20.peg | -
DTMP Kinase | ATP + dTMP -> ADP + dTDP | cytosol | 2.7.4.12, 2.7.4.13, 2.7.4.9 | g.27482.CDS.460 | -
adenylate kinase (dTTP) | AMP + dTTP <-> ADP + dTDP | cytosol | - | 742743.3.1347_17.peg | -
Nucleoside-Diphosphate Kinase (ATP:dTDP) | ATP + dTDP <-> ADP + dTTP | cytosol | 2.7.4.6 | g.27482.CDS.258 | -
UMP Kinase | ATP + UMP <-> ADP + UDP | cytosol | 2.7.4.14, 2.7.4.22, 2.7.4.4 | 742743.3.peg.729 | -
Guanosine Aminohydrolase | Guanosine + Water + proton <-> Ammonium + xanthosine | cytosol | 3.5.4.15 | g.27482.CDS.1321 | -
ITPcytidine 5-phosphotransferase | Cytidine + ITP(3-) -> CMP + proton + IDP(3-) | cytosol | 2.7.4.14 | g.27482.CDS.1207 | -
Nucleoside-Diphosphate Kinase (ATP:IDP) | ATP + IDP(3-) <-> ADP + ITP(3-) | cytosol | 2.7.4.6 | g.27482.CDS.258 | -

Genes: 742743.3.1347_17.peg, g.27482.CDS.1077, g.27482.CDS.280, g.27482.CDS.986, 742743.3.1297.peg, g.27482.CDS.1134, g.27482.CDS.1610, g.27482.CDS.660, g.27482.CDS.1207, g.27482.CDS.500, g.27482.CDS.149, g.27482.CDS.460, g.27482.CDS.1248, 742743.3.117_17.peg, 742743.3.1501_17.peg, 742743.3.1713_19.peg, 742743.3.1728_19.peg, g.27482.CDS.258, 742743.3.497_16.peg, g.27482.CDS.580, g.27482.CDS.2115, g.27482.CDS.1330, g.27482.CDS.1115, 742743.3.2055_20.peg, 742743.3.peg.729, g.27482.CDS.56, g.27482.CDS.1321

Subsystem: Nucleotide interconversion